Sterol Biosynthesis in Flavobacterium daejeonense DSM 17708
Subsystem of EMBL GEMs Flavobacterium daejeonense DSM 17708, a genome-scale metabolic model of Flavobacterium daejeonense DSM 17708. It holds 3 reactions and 1 gene.
The model file names no subsystems; reactions are grouped by the subsystem or pathway that their identifiers have in BiGG, VMH, KEGG or MetaCyc, so a group may be only a fragment of its pathway.

1. Mevalonate kinase  utp, EC 2.7.1.36
   UTP + R Mevalonate => H+ + UDP + R 5 Phosphomevalonate  (cytosol)

2. Phosphomevalonate kinase, EC 2.7.4.2
   ATP + R 5 Phosphomevalonate => ADP + R 5 Diphosphomevalonate  (cytosol)

3. Diphosphomevalonate decarboxylase, EC 4.1.1.33
   ATP + R 5 Diphosphomevalonate => ADP + CO2 + Isopentenyl diphosphate + Phosphate  (cytosol)
   Genes: WP_026712739.1